Homologous recombination - Flavobacterium keumense
KEGG pathway fke03440
Organism: Flavobacterium keumense (Prokaryotes > Bacteria > Bacteroidota > Flavobacterium)
Derived from the reference map by orthology, which does not show that the pathway is active here.
Only part of this genome's gene assignments is listed here.
Class: Genetic Information Processing > Replication and repair

Homologous recombination (HR) is essential for the accurate repair of DNA double-strand breaks (DSBs), potentially lethal lesions. HR takes place in the late S-G2 phase of the cell cycle and involves the generation of a single-stranded region of DNA, followed by strand invasion, formation of a Holliday junction, DNA synthesis using the intact strand as a template, branch migration and resolution. It is investigated that RecA/Rad51 family proteins play a central role. The breast cancer susceptibility protein Brca2 and the RecQ helicase BLM (Bloom syndrome mutated) are tumor suppressors that maintain genome integrity, at least in part, through HR.

Genes:
  MG292_00780: polyribonucleotide nucleotidyltransferase [K00962; EC 2.7.7.8]
  ruvC (MG292_04425): crossover junction endodeoxyribonuclease RuvC [K01159; EC 3.1.21.10]
  dnaB (MG292_06335): replicative DNA helicase [K02314; EC 5.6.2.3]
  dnaG (MG292_00945): DNA primase [K02316; EC 2.7.7.101]
  polA (MG292_01565): DNA polymerase I [K02335; EC 2.7.7.7]
  dnaN (MG292_07975): DNA polymerase III subunit beta [K02338; EC 2.7.7.7]
  holA (MG292_08875): DNA polymerase III subunit delta [K02340; EC 2.7.7.7]
  MG292_03180: DNA polymerase III subunit delta' [K02341; EC 2.7.7.7]
  MG292_07145: 3'-5' exonuclease [K02342; EC 2.7.7.7]
  MG292_07820: GIY-YIG nuclease family protein [K02342; EC 2.7.7.7]
  MG292_08545: 3'-5' exonuclease [K02342; EC 2.7.7.7]
  dnaX (MG292_08360): DNA polymerase III subunit gamma/tau [K02343; EC 2.7.7.7]
  ssb (MG292_01760): single-strand DNA-binding protein [K03111]
  ssb (MG292_03495): single-strand DNA-binding protein [K03111]
  ruvB (MG292_01490): Holliday junction branch migration DNA helicase RuvB [K03551; EC 5.6.2.4]
  recA (MG292_03120): recombination protein RecA [K03553]
  recO (MG292_02105): DNA repair protein RecO (recombination protein O) [K03584]
  recN (MG292_09010): DNA repair protein RecN (Recombination protein N) [K03631]
  MG292_05770: ATP-dependent DNA helicase [K03654; EC 5.6.2.4]
  MG292_10690: RecQ family ATP-dependent DNA helicase [K03654; EC 5.6.2.4]
  recG (MG292_08935): ATP-dependent DNA helicase RecG [K03655; EC 5.6.2.4]
  MG292_08900: UvrD-helicase domain-containing protein [K03657; EC 5.6.2.4]
  priA (MG292_09090): primosomal protein N' [K04066; EC 5.6.2.4]
  recR (MG292_05565): recombination protein RecR [K06187]
  recJ (MG292_02030): single-stranded-DNA-specific exonuclease [K07462; EC 3.1.-.-]
